Carbohydrate-active enzymes of one genome, by CAZy family (locus or protein name [GenBank protein]).
Glycoside Hydrolases (GH) in 38 proteins; GlycosylTransferases (GT) in 34 proteins; Polysaccharide Lyases (PL) in 7 proteins; Carbohydrate Esterases (CE) in 6 proteins; Auxiliary Activitys (AA) in 1 proteins; Carbohydrate-Binding Modules (CBM) in 10 proteins

GH1
  AAEZ33_14460 [XAT10054.1]
GH2
  AAEZ33_08895 [XAT12726.1]
GH3
  AAEZ33_08710 (NagZ) [XAT12694.1]
  AAEZ33_05555 [XAT12131.1]
  AAEZ33_17175 [XAT10517.1]
GH4
  AAEZ33_01580 [XAT11445.1]
GH5
  AAEZ33_18055 [XAT10678.1]
GH13
  AAEZ33_00085 [XAT11182.1]
  AAEZ33_03375 (TreC) [XAT11752.1]
GH23
  AAEZ33_16370 (SltY) [XAT10375.1]
  AAEZ33_18275 (MltC) [XAT10714.1]
  AAEZ33_09295 [XAT12800.1]
  AAEZ33_06450 (MltF) [XAT12286.1]
GH23+CBM50+CBM50
  AAEZ33_15465 (MltD) [XAT10224.1]
GH24
  AAEZ33_10960 [XAT09436.1]
GH31
  AAEZ33_18825 [XAT10814.1]
GH36
  AAEZ33_12850 [XAT09758.1]
GH42
  AAEZ33_18805 [XAT10810.1]
GH53
  AAEZ33_18800 [XAT10809.1]
GH73
  AAEZ33_12440 (FlgJ) [XAT09686.1]
GH77
  AAEZ33_01780 (MalQ) [XAT11483.1]
GH94
  AAEZ33_17145 [XAT10511.1]
GH102
  AAEZ33_15765 (MltA) [XAT10276.1]
GH103
  AAEZ33_07520 (MltB) [XAT12475.1]
  AAEZ33_11040 [XAT09451.1]
GH105
  AAEZ33_18870 [XAT10823.1]
GH130
  AAEZ33_08430 [XAT12641.1]
GH154
  AAEZ33_18855 [XAT10820.1]
GH192
  AAEZ33_17135 [XAT10509.1]
GHnc
  AAEZ33_13390 [XAT09859.1]
  AAEZ33_18215 [XAT10705.1]
  AAEZ33_18190 [XAT10701.1]
  AAEZ33_13375 [XAT09856.1]
  AAEZ33_08655 (MltG) [XAT12684.1]
GT1
  AAEZ33_11530 [XAT09538.1]
GT2
  AAEZ33_05310 [XAT12090.1]
  AAEZ33_11540 [XAT09540.1]
  AAEZ33_20375 [XAT11081.1]
  AAEZ33_11690 (PgaC) [XAT09565.1]
  AAEZ33_05275 [XAT12085.1]
  AAEZ33_01490 [XAT11427.1]
  AAEZ33_09375 (ArnC) [XAT12814.1]
GT4
  AAEZ33_05280 [XAT12086.1]
  AAEZ33_05290 [XAT12087.1]
GT5
  AAEZ33_01840 (GlgA) [XAT13016.1]
GT9
  AAEZ33_16200 (RfaQ) [XAT10347.1]
  AAEZ33_20360 (RfaF) [XAT11079.1]
  AAEZ33_20365 (RfaC) [XAT11080.1]
  AAEZ33_01495 [XAT11428.1]
GT19
  AAEZ33_15600 (LpxB) [XAT10243.1]
GT25
  AAEZ33_13845 [XAT09940.1]
GT26
  AAEZ33_00625 (WecG) [XAT11274.1]
GT28
  AAEZ33_16870 (MurG) [XAT10462.1]
GT30
  AAEZ33_20370 (WaaA) [XAT13216.1]
GT35
  AAEZ33_01835 (GlgP) [XAT11492.1]
GT41
  AAEZ33_04640 [XAT11970.1]
GT51
  AAEZ33_01690 (MrcA) [XAT11465.1]
  AAEZ33_05630 (PbpC) [XAT12144.1]
  AAEZ33_03840 (MrcB) [XAT11834.1]
  AAEZ33_03580 (MtgA) [XAT11789.1]
GT56
  AAEZ33_00615 [XAT11272.1]
GT60
  AAEZ33_07545 [XAT12480.1]
GT83
  AAEZ33_09390 (ArnT) [XAT12817.1]
GT108
  AAEZ33_08435 [XAT12642.1]
GT119
  AAEZ33_16865 (FtsW) [XAT10461.1]
  AAEZ33_05780 (MrdB) [XAT12170.1]
GT120
  AAEZ33_00620 (WzyE) [XAT11273.1]
GT121
  AAEZ33_16205 [XAT10348.1]
PL2
  AAEZ33_09230 [XAT12787.1]
  AAEZ33_02120 [XAT11538.1]
PL8
  AAEZ33_16040 [XAT10320.1]
PL17
  AAEZ33_02470 [XAT11597.1]
PL22
  AAEZ33_09180 (OgL) [XAT12777.1]
PL38
  AAEZ33_02500 [XAT11603.1]
  AAEZ33_02475 [XAT11598.1]
CE4
  AAEZ33_06010 [XAT13067.1]
CE4+GH153
  AAEZ33_11695 (PgaB) [XAT09566.1]
CE8
  AAEZ33_16235 [XAT10353.1]
CE9
  AAEZ33_18880 (NagA) [XAT10825.1]
  AAEZ33_05920 (NagA) [XAT12191.1]
CE11
  AAEZ33_16900 (LpxC) [XAT13186.1]
AA10
  AAEZ33_04735 [XAT11989.1]
CBM6
  AAEZ33_06630 [XAT12319.1]
CBM12
  AAEZ33_19315 [XAT10900.1]
CBM32
  AAEZ33_02115 [XAT11537.1]
CBM34+GH13
  AAEZ33_04845 (MalZ) [XAT12008.1]
CBM48+GH13
  AAEZ33_01850 (GlgX) [XAT11493.1]
  AAEZ33_01855 (GlgB) [XAT11494.1]
CBM50
  AAEZ33_04045 (NlpD) [XAT11870.1]
  AAEZ33_11145 (MepM) [XAT09470.1]
CBM50+CBM50
  AAEZ33_19010 (AmiB) [XAT10848.1]

Name of this entry: Yersinia pestis 133.